Chorismate biosynthesis in Botryotinia convoluta

Class: Metabolic intermediate biosynthesis. Proteins placed by automatic annotation (unreviewed entries).

Sub-pathway: chorismate from D-erythrose 4-phosphate and phosphoenolpyruvate
Step 1 of 7: 3-deoxy-7-phosphoheptulonate synthase (EC 2.5.1.54). Genes: BCON_0031g00550 (A0A4Z1IHZ3)
  D-erythrose 4-phosphate + phosphoenolpyruvate + H2O = 7-phospho-2-dehydro-3-deoxy-D-arabino-heptonate + phosphate [RHEA:14717]
Step 6 of 7: 3-phosphoshikimate 1-carboxyvinyltransferase (EC 2.5.1.19); 3-dehydroquinate synthase (EC 4.2.3.4); 3-dehydroquinate dehydratase (EC 4.2.1.10); shikimate dehydrogenase (NADP(+)) (EC 1.1.1.25); shikimate kinase (EC 2.7.1.71). Genes: BCON_0046g00030 (A0A4Z1IJ83)
  3-phosphoshikimate + phosphoenolpyruvate = 5-O-(1-carboxyvinyl)-3-phosphoshikimate + phosphate [RHEA:21256]
  7-phospho-2-dehydro-3-deoxy-D-arabino-heptonate = 3-dehydroquinate + phosphate [RHEA:21968]
  3-dehydroquinate = 3-dehydroshikimate + H2O [RHEA:21096]
  shikimate + NADP(+) = 3-dehydroshikimate + NADPH + H(+) [RHEA:17737]
  shikimate + ATP = 3-phosphoshikimate + ADP + H(+) [RHEA:13121]
Step 7 of 7: chorismate synthase (EC 4.2.3.5). Genes: BCON_0421g00080 (A0A4Z1HA84)
  5-O-(1-carboxyvinyl)-3-phosphoshikimate = chorismate + phosphate [RHEA:21020]
